Pathway: Degradation of flavonoids - Enterobacter adelaidei
KEGG pathway eax00946
Organism: Enterobacter adelaidei (Prokaryotes > Bacteria > Enterobacteria > Enterobacter)
Derived from the reference map by orthology, which does not show that the pathway is active here.
Only part of this genome's gene assignments is listed here.
Class: Metabolism > Biosynthesis of other secondary metabolites

Reactions
* Daidzin => Daidzein. Daidzin + H2O <=> Daidzein + beta-D-Glucose (R13051, EC 3.2.1.21). Catalysed by beta-glucosidase: bglX (AAHF05_14825).
* Genistin => Genistein. Genistin + H2O <=> Genistein + beta-D-Glucose (R13052, EC 3.2.1.21). Catalysed by beta-glucosidase: bglX.
* Isoquercitrin => Quercetin. Isoquercitrin + H2O <=> Quercetin + beta-D-Glucose (R13065, EC 3.2.1.21). Catalysed by beta-glucosidase: bglX.
* Naringenin 7-O-beta-D-glucoside => Naringenin. Naringenin 7-O-beta-D-glucoside + H2O <=> Naringenin + beta-D-Glucose (R13081, EC 3.2.1.21). Catalysed by beta-glucosidase: bglX.
